Organism: Anthoceros agrestis
Source: MapMan bin assignment (PLAZA 5.0)

Genes assigned to this bin (1):
- AagrBONN_evm.TU.Sc2ySwM_344.3251

MapMan bin: RNA processing > RNA modification > methylthiolation > tRNA methylthiotransferase
Identifier: 16.5.6.1
Parent bin: RNA processing > RNA modification > methylthiolation
